Organism: Aquilegia coerulea
Source: AcoeruleaCyc enzyme list, placed on PMN pathways by enzyme name (computationally predicted pathway/genome database)

Reaction steps:
1. trans-caffeate + coenzyme A + ATP => (E)-caffeoyl-CoA + AMP + diphosphate (EC 6.2.1.12)
   no enzyme is linked to this step in the database
2. (E)-caffeoyl-CoA + L-quinate <=> chlorogenate + coenzyme A (EC 2.3.1)
   no enzyme is linked to this step in the database
3. D-glucarate + chlorogenate => 2-O-caffeoylglucarate + L-quinate (EC 2.3.1.98)
   enzyme: chlorogenic acid:glucaric acid O-caffeoyltransferase, encoded by Aqcoe5G183300, Aqcoe2G362400, Aqcoe5G341000, Aqcoe3G306700, Aqcoe3G310900, Aqcoe4G224600, Aqcoe3G290400, Aqcoe4G223800, Aqcoe4G223900, Aqcoe3G306100, Aqcoe3G293600

Genes (11): Aqcoe5G183300, Aqcoe2G362400, Aqcoe5G341000, Aqcoe3G306700, Aqcoe3G310900, Aqcoe4G224600, Aqcoe3G290400, Aqcoe4G223800, Aqcoe4G223900, Aqcoe3G306100, Aqcoe3G293600

The pathway described above is: caffeoylglucarate biosynthesis

Identifier: PWY-6673
Pathway class: Phenylpropanoid Derivative Biosynthesis
Linked pathways: trans-caffeate -> phenylpropanoid biosynthesis, initial reactions
Evidence in the reference record: computational

Summary (from the reference record of this pathway):
In Solanum lycopersicum cotyledons, the major intermediates of phenylpropanoid metabolism are chlorogenic acid and 2-O-caffeoylglucarate. In quantitative analysis these two compounds appear to be in a precursor-product relation. Protein extracts of tomato cotyledons were able to catalyze the formation of caffeoylglucaric acid when chlorogenic acid was supplied as the acyl donor [PMID 16665274]. Glucaric acid is the oxidation product of glucose and 2-O-caffeoylglucarate is the acylated product. The biosynthesis of the hydrocinnamic acid esters has for long been thought be similar to the caffeic acid ester, the chlorogenic acid. Alternate routes of enzymic synthesis are being pursued such as the possibility of chlorogenic acid acting as an acyl donor molecule for caffeoyltransferases [PMID 16667263]. Leaves of Solanum lycopersicum plants accumulate caffeate esters with quinate, glucarate and galactarate. These esters are formed by the action of three enzymes; caffeate CoA ligase, caffeoyl-CoA quinate caffeoyltransferase and chlorogenate-glucarate caffeoyltransferase as shown in the above pathway [PMID 20880851].
